Organism: Oryza sativa Japonica Group
Source: PlantRegMap (part 10 of 10)

Genes with the motif in their promoter, continued:
LOC_Os11g34420, LOC_Os11g34440, LOC_Os11g34450, LOC_Os11g34470, LOC_Os11g34480, LOC_Os11g34540, LOC_Os11g34560, LOC_Os11g34624, LOC_Os11g34660, LOC_Os11g34700, LOC_Os11g34710, LOC_Os11g34740, LOC_Os11g34750, LOC_Os11g34760, LOC_Os11g34770, LOC_Os11g34810, LOC_Os11g34824, LOC_Os11g34840, LOC_Os11g34860, LOC_Os11g34910, LOC_Os11g34940, LOC_Os11g34950, LOC_Os11g34960, LOC_Os11g34980, LOC_Os11g35040,
LOC_Os11g35050, LOC_Os11g35060, LOC_Os11g35090, LOC_Os11g35100, LOC_Os11g35110, LOC_Os11g35180, LOC_Os11g35240, LOC_Os11g35300, LOC_Os11g35320, LOC_Os11g35340, LOC_Os11g35350, LOC_Os11g35410, LOC_Os11g35430, LOC_Os11g35460, LOC_Os11g35490, LOC_Os11g35590, LOC_Os11g35600, LOC_Os11g35620, LOC_Os11g35650, LOC_Os11g35660, LOC_Os11g35680, LOC_Os11g35762, LOC_Os11g35770, LOC_Os11g35790, LOC_Os11g35800,
LOC_Os11g35810, LOC_Os11g35830, LOC_Os11g35870, LOC_Os11g35890, LOC_Os11g35900, LOC_Os11g35940, LOC_Os11g35970, LOC_Os11g36010, LOC_Os11g36030, LOC_Os11g36050, LOC_Os11g36070, LOC_Os11g36170, LOC_Os11g36200, LOC_Os11g36210, LOC_Os11g36260, LOC_Os11g36300, LOC_Os11g36350, LOC_Os11g36420, LOC_Os11g36440, LOC_Os11g36450, LOC_Os11g36460, LOC_Os11g36480, LOC_Os11g36550, LOC_Os11g36570, LOC_Os11g36600,
LOC_Os11g36660, LOC_Os11g36670, LOC_Os11g36700, LOC_Os11g36740, LOC_Os11g36760, LOC_Os11g36800, LOC_Os11g36840, LOC_Os11g36890, LOC_Os11g36900, LOC_Os11g36930, LOC_Os11g36940, LOC_Os11g36980, LOC_Os11g37010, LOC_Os11g37050, LOC_Os11g37070, LOC_Os11g37110, LOC_Os11g37130, LOC_Os11g37140, LOC_Os11g37200, LOC_Os11g37260, LOC_Os11g37270, LOC_Os11g37290, LOC_Os11g37300, LOC_Os11g37330, LOC_Os11g37340,
LOC_Os11g37360, LOC_Os11g37370, LOC_Os11g37380, LOC_Os11g37400, LOC_Os11g37410, LOC_Os11g37480, LOC_Os11g37510, LOC_Os11g37540, LOC_Os11g37560, LOC_Os11g37610, LOC_Os11g37660, LOC_Os11g37680, LOC_Os11g37710, LOC_Os11g37720, LOC_Os11g37810, LOC_Os11g37900, LOC_Os11g37910, LOC_Os11g37930, LOC_Os11g37980, LOC_Os11g37990, LOC_Os11g38020, LOC_Os11g38030, LOC_Os11g38040, LOC_Os11g38070, LOC_Os11g38100,
LOC_Os11g38120, LOC_Os11g38130, LOC_Os11g38140, LOC_Os11g38150, LOC_Os11g38170, LOC_Os11g38180, LOC_Os11g38280, LOC_Os11g38330, LOC_Os11g38390, LOC_Os11g38400, LOC_Os11g38410, LOC_Os11g38510, LOC_Os11g38520, LOC_Os11g38550, LOC_Os11g38590, LOC_Os11g38620, LOC_Os11g38630, LOC_Os11g38640, LOC_Os11g38670, LOC_Os11g38680, LOC_Os11g38710, LOC_Os11g38810, LOC_Os11g38830, LOC_Os11g38840, LOC_Os11g38850,
LOC_Os11g38890, LOC_Os11g38910, LOC_Os11g38930, LOC_Os11g38959, LOC_Os11g38990, LOC_Os11g39030, LOC_Os11g39050, LOC_Os11g39060, LOC_Os11g39070, LOC_Os11g39100, LOC_Os11g39110, LOC_Os11g39120, LOC_Os11g39140, LOC_Os11g39150, LOC_Os11g39190, LOC_Os11g39220, LOC_Os11g39240, LOC_Os11g39350, LOC_Os11g39360, LOC_Os11g39380, LOC_Os11g39390, LOC_Os11g39460, LOC_Os11g39500, LOC_Os11g39568, LOC_Os11g39580,
LOC_Os11g39609, LOC_Os11g39618, LOC_Os11g39630, LOC_Os11g39640, LOC_Os11g39650, LOC_Os11g39660, LOC_Os11g39670, LOC_Os11g39750, LOC_Os11g39760, LOC_Os11g39770, LOC_Os11g39780, LOC_Os11g39800, LOC_Os11g39810, LOC_Os11g39820, LOC_Os11g39840, LOC_Os11g39890, LOC_Os11g39940, LOC_Os11g40040, LOC_Os11g40080, LOC_Os11g40140, LOC_Os11g40170, LOC_Os11g40200, LOC_Os11g40249, LOC_Os11g40270, LOC_Os11g40330,
LOC_Os11g40350, LOC_Os11g40360, LOC_Os11g40370, LOC_Os11g40390, LOC_Os11g40400, LOC_Os11g40420, LOC_Os11g40450, LOC_Os11g40480, LOC_Os11g40490, LOC_Os11g40500, LOC_Os11g40520, LOC_Os11g40560, LOC_Os11g40620, LOC_Os11g40680, LOC_Os11g40740, LOC_Os11g40760, LOC_Os11g40770, LOC_Os11g40790, LOC_Os11g40960, LOC_Os11g41000, LOC_Os11g41090, LOC_Os11g41130, LOC_Os11g41140, LOC_Os11g41150, LOC_Os11g41160,
LOC_Os11g41210, LOC_Os11g41230, LOC_Os11g41240, LOC_Os11g41250, LOC_Os11g41350, LOC_Os11g41440, LOC_Os11g41540, LOC_Os11g41550, LOC_Os11g41560, LOC_Os11g41590, LOC_Os11g41610, LOC_Os11g41620, LOC_Os11g41630, LOC_Os11g41700, LOC_Os11g41820, LOC_Os11g41830, LOC_Os11g41840, LOC_Os11g41860, LOC_Os11g41870, LOC_Os11g41920, LOC_Os11g41960, LOC_Os11g42000, LOC_Os11g42040, LOC_Os11g42050, LOC_Os11g42130,
LOC_Os11g42160, LOC_Os11g42240, LOC_Os11g42270, LOC_Os11g42300, LOC_Os11g42310, LOC_Os11g42350, LOC_Os11g42410, LOC_Os11g42420, LOC_Os11g42450, LOC_Os11g42490, LOC_Os11g42670, LOC_Os11g42690, LOC_Os11g42730, LOC_Os11g42740, LOC_Os11g42810, LOC_Os11g42840, LOC_Os11g42850, LOC_Os11g42860, LOC_Os11g42900, LOC_Os11g42910, LOC_Os11g43130, LOC_Os11g43220, LOC_Os11g43240, LOC_Os11g43280, LOC_Os11g43300,
LOC_Os11g43310, LOC_Os11g43330, LOC_Os11g43430, LOC_Os11g43440, LOC_Os11g43450, LOC_Os11g43490, LOC_Os11g43540, LOC_Os11g43610, LOC_Os11g43620, LOC_Os11g43640, LOC_Os11g43720, LOC_Os11g43760, LOC_Os11g43770, LOC_Os11g43910, LOC_Os11g43920, LOC_Os11g43934, LOC_Os11g43960, LOC_Os11g44000, LOC_Os11g44030, LOC_Os11g44084, LOC_Os11g44200, LOC_Os11g44260, LOC_Os11g44310, LOC_Os11g44350, LOC_Os11g44390,
LOC_Os11g44430, LOC_Os11g44440, LOC_Os11g44470, LOC_Os11g44490, LOC_Os11g44500, LOC_Os11g44520, LOC_Os11g44530, LOC_Os11g44540, LOC_Os11g44550, LOC_Os11g44700, LOC_Os11g44780, LOC_Os11g44790, LOC_Os11g44980, LOC_Os11g45010, LOC_Os11g45030, LOC_Os11g45110, LOC_Os11g45120, LOC_Os11g45140, LOC_Os11g45150, LOC_Os11g45170, LOC_Os11g45200, LOC_Os11g45250, LOC_Os11g45270, LOC_Os11g45290, LOC_Os11g45410,
LOC_Os11g45420, LOC_Os11g45430, LOC_Os11g45500, LOC_Os11g45550, LOC_Os11g45560, LOC_Os11g45570, LOC_Os11g45590, LOC_Os11g45660, LOC_Os11g45680, LOC_Os11g45720, LOC_Os11g45800, LOC_Os11g45930, LOC_Os11g45940, LOC_Os11g46010, LOC_Os11g46120, LOC_Os11g46180, LOC_Os11g46220, LOC_Os11g46250, LOC_Os11g46280, LOC_Os11g46300, LOC_Os11g46820, LOC_Os11g46850, LOC_Os11g46880, LOC_Os11g46930, LOC_Os11g46990,
LOC_Os11g47060, LOC_Os11g47080, LOC_Os11g47130, LOC_Os11g47200, LOC_Os11g47250, LOC_Os11g47260, LOC_Os11g47300, LOC_Os11g47360, LOC_Os11g47370, LOC_Os11g47436, LOC_Os11g47442, LOC_Os11g47443, LOC_Os11g47480, LOC_Os11g47494, LOC_Os11g47500, LOC_Os11g47660, LOC_Os11g47750, LOC_Os11g47760, LOC_Os11g47800, LOC_Os11g47830, LOC_Os11g47850, LOC_Os11g47860, LOC_Os11g47870, LOC_Os11g47950, LOC_Os11g48010,
LOC_Os11g48030, LOC_Os11g48100, LOC_Os12g01010, LOC_Os12g01030, LOC_Os12g01040, LOC_Os12g01090, LOC_Os12g01100, LOC_Os12g01110, LOC_Os12g01140, LOC_Os12g01150, LOC_Os12g01160, LOC_Os12g01180, LOC_Os12g01220, LOC_Os12g01230, LOC_Os12g01240, LOC_Os12g01250, LOC_Os12g01260, LOC_Os12g01350, LOC_Os12g01400, LOC_Os12g01430, LOC_Os12g01480, LOC_Os12g01540, LOC_Os12g01574, LOC_Os12g01580, LOC_Os12g01600,
LOC_Os12g01610, LOC_Os12g01640, LOC_Os12g01690, LOC_Os12g01700, LOC_Os12g01710, LOC_Os12g01750, LOC_Os12g01810, LOC_Os12g01870, LOC_Os12g01880, LOC_Os12g01910, LOC_Os12g01916, LOC_Os12g01922, LOC_Os12g01940, LOC_Os12g01950, LOC_Os12g01960, LOC_Os12g01970, LOC_Os12g01980, LOC_Os12g02050, LOC_Os12g02090, LOC_Os12g02094, LOC_Os12g02180, LOC_Os12g02210, LOC_Os12g02220, LOC_Os12g02280, LOC_Os12g02380,
LOC_Os12g02410, LOC_Os12g02430, LOC_Os12g02440, LOC_Os12g02470, LOC_Os12g02550, LOC_Os12g02560, LOC_Os12g02660, LOC_Os12g02670, LOC_Os12g02700, LOC_Os12g02710, LOC_Os12g02750, LOC_Os12g02790, LOC_Os12g02880, LOC_Os12g02950, LOC_Os12g03080, LOC_Os12g03090, LOC_Os12g03094, LOC_Os12g03130, LOC_Os12g03170, LOC_Os12g03190, LOC_Os12g03270, LOC_Os12g03440, LOC_Os12g03450, LOC_Os12g03540, LOC_Os12g03580,
LOC_Os12g03610, LOC_Os12g03650, LOC_Os12g03670, LOC_Os12g03700, LOC_Os12g03710, LOC_Os12g03720, LOC_Os12g03750, LOC_Os12g03760, LOC_Os12g03790, LOC_Os12g03870, LOC_Os12g03880, LOC_Os12g03970, LOC_Os12g03990, LOC_Os12g04000, LOC_Os12g04010, LOC_Os12g04080, LOC_Os12g04090, LOC_Os12g04130, LOC_Os12g04160, LOC_Os12g04200, LOC_Os12g04210, LOC_Os12g04230, LOC_Os12g04270, LOC_Os12g04380, LOC_Os12g04400,
LOC_Os12g04424, LOC_Os12g04470, LOC_Os12g04490, LOC_Os12g04520, LOC_Os12g04530, LOC_Os12g04540, LOC_Os12g04690, LOC_Os12g04740, LOC_Os12g04790, LOC_Os12g04800, LOC_Os12g04850, LOC_Os12g04860, LOC_Os12g04880, LOC_Os12g04934, LOC_Os12g04940, LOC_Os12g05030, LOC_Os12g05060, LOC_Os12g05070, LOC_Os12g05170, LOC_Os12g05180, LOC_Os12g05190, LOC_Os12g05210, LOC_Os12g05220, LOC_Os12g05230, LOC_Os12g05240,
LOC_Os12g05250, LOC_Os12g05270, LOC_Os12g05280, LOC_Os12g05290, LOC_Os12g05334, LOC_Os12g05340, LOC_Os12g05370, LOC_Os12g05380, LOC_Os12g05394, LOC_Os12g05430, LOC_Os12g05440, LOC_Os12g05470, LOC_Os12g05510, LOC_Os12g05529, LOC_Os12g05580, LOC_Os12g05620, LOC_Os12g05640, LOC_Os12g05760, LOC_Os12g05770, LOC_Os12g05810, LOC_Os12g05830, LOC_Os12g05890, LOC_Os12g05960, LOC_Os12g06030, LOC_Os12g06090,
LOC_Os12g06100, LOC_Os12g06120, LOC_Os12g06130, LOC_Os12g06180, LOC_Os12g06190, LOC_Os12g06210, LOC_Os12g06220, LOC_Os12g06270, LOC_Os12g06290, LOC_Os12g06300, LOC_Os12g06380, LOC_Os12g06420, LOC_Os12g06500, LOC_Os12g06510, LOC_Os12g06520, LOC_Os12g06550, LOC_Os12g06560, LOC_Os12g06570, LOC_Os12g06640, LOC_Os12g06650, LOC_Os12g06780, LOC_Os12g06800, LOC_Os12g06860, LOC_Os12g06870, LOC_Os12g06910,
LOC_Os12g06930, LOC_Os12g06940, LOC_Os12g06970, LOC_Os12g06980, LOC_Os12g07010, LOC_Os12g07020, LOC_Os12g07050, LOC_Os12g07060, LOC_Os12g07100, LOC_Os12g07110, LOC_Os12g07120, LOC_Os12g07170, LOC_Os12g07190, LOC_Os12g07240, LOC_Os12g07340, LOC_Os12g07350, LOC_Os12g07380, LOC_Os12g07400, LOC_Os12g07430, LOC_Os12g07450, LOC_Os12g07470, LOC_Os12g07480, LOC_Os12g07510, LOC_Os12g07530, LOC_Os12g07590,
LOC_Os12g07620, LOC_Os12g07650, LOC_Os12g07680, LOC_Os12g07720, LOC_Os12g07730, LOC_Os12g07740, LOC_Os12g07760, LOC_Os12g07790, LOC_Os12g07800, LOC_Os12g07810, LOC_Os12g07820, LOC_Os12g07830, LOC_Os12g07850, LOC_Os12g07860, LOC_Os12g07870, LOC_Os12g07874, LOC_Os12g07890, LOC_Os12g07920, LOC_Os12g07940, LOC_Os12g07950, LOC_Os12g07960, LOC_Os12g07980, LOC_Os12g07990, LOC_Os12g08030, LOC_Os12g08050,
LOC_Os12g08060, LOC_Os12g08120, LOC_Os12g08140, LOC_Os12g08150, LOC_Os12g08160, LOC_Os12g08210, LOC_Os12g08220, LOC_Os12g08230, LOC_Os12g08270, LOC_Os12g08280, LOC_Os12g08390, LOC_Os12g08530, LOC_Os12g08600, LOC_Os12g08660, LOC_Os12g08680, LOC_Os12g08710, LOC_Os12g08720, LOC_Os12g08750, LOC_Os12g08810, LOC_Os12g08820, LOC_Os12g08900, LOC_Os12g08980, LOC_Os12g09010, LOC_Os12g09070, LOC_Os12g09080,
LOC_Os12g09120, LOC_Os12g09140, LOC_Os12g09230, LOC_Os12g09260, LOC_Os12g09280, LOC_Os12g09290, LOC_Os12g09330, LOC_Os12g09360, LOC_Os12g09370, LOC_Os12g09390, LOC_Os12g09420, LOC_Os12g09470, LOC_Os12g09570, LOC_Os12g09600, LOC_Os12g09610, LOC_Os12g09840, LOC_Os12g09850, LOC_Os12g09990, LOC_Os12g10100, LOC_Os12g10120, LOC_Os12g10150, LOC_Os12g10160, LOC_Os12g10170, LOC_Os12g10180, LOC_Os12g10184,
LOC_Os12g10200, LOC_Os12g10240, LOC_Os12g10290, LOC_Os12g10380, LOC_Os12g10450, LOC_Os12g10480, LOC_Os12g10500, LOC_Os12g10510, LOC_Os12g10530, LOC_Os12g10550, LOC_Os12g10640, LOC_Os12g10650, LOC_Os12g10690, LOC_Os12g10700, LOC_Os12g10720, LOC_Os12g10760, LOC_Os12g10770, LOC_Os12g10810, LOC_Os12g10820, LOC_Os12g10850, LOC_Os12g10900, LOC_Os12g10920, LOC_Os12g10960, LOC_Os12g10990, LOC_Os12g11010,
LOC_Os12g11060, LOC_Os12g11070, LOC_Os12g11090, LOC_Os12g11140, LOC_Os12g11160, LOC_Os12g11220, LOC_Os12g11300, LOC_Os12g11360, LOC_Os12g11410, LOC_Os12g11520, LOC_Os12g11530, LOC_Os12g11550, LOC_Os12g11560, LOC_Os12g11610, LOC_Os12g11620, LOC_Os12g11650, LOC_Os12g11670, LOC_Os12g11690, LOC_Os12g11710, LOC_Os12g11730, LOC_Os12g11750, LOC_Os12g11790, LOC_Os12g11800, LOC_Os12g11840, LOC_Os12g11860,
LOC_Os12g11950, LOC_Os12g11980, LOC_Os12g11990, LOC_Os12g12060, LOC_Os12g12080, LOC_Os12g12150, LOC_Os12g12190, LOC_Os12g12240, LOC_Os12g12250, LOC_Os12g12280, LOC_Os12g12300, LOC_Os12g12340, LOC_Os12g12350, LOC_Os12g12360, LOC_Os12g12400, LOC_Os12g12530, LOC_Os12g12540, LOC_Os12g12590, LOC_Os12g12610, LOC_Os12g12620, LOC_Os12g12650, LOC_Os12g12664, LOC_Os12g12680, LOC_Os12g12740, LOC_Os12g12750,
LOC_Os12g12765, LOC_Os12g12830, LOC_Os12g12880, LOC_Os12g12950, LOC_Os12g12960, LOC_Os12g12970, LOC_Os12g13030, LOC_Os12g13110, LOC_Os12g13120, LOC_Os12g13140, LOC_Os12g13150, LOC_Os12g13174, LOC_Os12g13180, LOC_Os12g13190, LOC_Os12g13320, LOC_Os12g13370, LOC_Os12g13450, LOC_Os12g13460, LOC_Os12g13480, LOC_Os12g13540, LOC_Os12g13560, LOC_Os12g13600, LOC_Os12g13620, LOC_Os12g13680, LOC_Os12g13720,
LOC_Os12g13730, LOC_Os12g13740, LOC_Os12g13750, LOC_Os12g13760, LOC_Os12g13770, LOC_Os12g13780, LOC_Os12g13810, LOC_Os12g13824, LOC_Os12g13870, LOC_Os12g13880, LOC_Os12g13900, LOC_Os12g13930, LOC_Os12g13950, LOC_Os12g13980, LOC_Os12g14000, LOC_Os12g14020, LOC_Os12g14030, LOC_Os12g14070, LOC_Os12g14080, LOC_Os12g14100, LOC_Os12g14110, LOC_Os12g14120, LOC_Os12g14126, LOC_Os12g14132, LOC_Os12g14140,
LOC_Os12g14150, LOC_Os12g14360, LOC_Os12g14374, LOC_Os12g14490, LOC_Os12g14520, LOC_Os12g14720, LOC_Os12g14764, LOC_Os12g14830, LOC_Os12g14840, LOC_Os12g15180, LOC_Os12g15222, LOC_Os12g15240, LOC_Os12g15250, LOC_Os12g15280, LOC_Os12g15300, LOC_Os12g15430, LOC_Os12g15450, LOC_Os12g15460, LOC_Os12g15470, LOC_Os12g15480, LOC_Os12g15510, LOC_Os12g15520, LOC_Os12g15560, LOC_Os12g15670, LOC_Os12g15690,
LOC_Os12g15790, LOC_Os12g15820, LOC_Os12g15860, LOC_Os12g15870, LOC_Os12g16030, LOC_Os12g16040, LOC_Os12g16130, LOC_Os12g16210, LOC_Os12g16280, LOC_Os12g16300, LOC_Os12g16310, LOC_Os12g16320, LOC_Os12g16360, LOC_Os12g16450, LOC_Os12g16460, LOC_Os12g16480, LOC_Os12g16490, LOC_Os12g16524, LOC_Os12g16550, LOC_Os12g16570, LOC_Os12g16610, LOC_Os12g16640, LOC_Os12g16650, LOC_Os12g16680, LOC_Os12g16730,
LOC_Os12g16760, LOC_Os12g16790, LOC_Os12g16860, LOC_Os12g16910, LOC_Os12g16970, LOC_Os12g17010, LOC_Os12g17020, LOC_Os12g17120, LOC_Os12g17130, LOC_Os12g17170, LOC_Os12g17180, LOC_Os12g17230, LOC_Os12g17240, LOC_Os12g17280, LOC_Os12g17290, LOC_Os12g17310, LOC_Os12g17350, LOC_Os12g17370, LOC_Os12g17490, LOC_Os12g17540, LOC_Os12g17550, LOC_Os12g17600, LOC_Os12g17610, LOC_Os12g17640, LOC_Os12g17680,
LOC_Os12g17730, LOC_Os12g17770, LOC_Os12g17804, LOC_Os12g17830, LOC_Os12g17860, LOC_Os12g17890, LOC_Os12g18010, LOC_Os12g18080, LOC_Os12g18090, LOC_Os12g18100, LOC_Os12g18130, LOC_Os12g18140, LOC_Os12g18170, LOC_Os12g18210, LOC_Os12g18250, LOC_Os12g18260, LOC_Os12g18280, LOC_Os12g18550, LOC_Os12g18630, LOC_Os12g18670, LOC_Os12g18729, LOC_Os12g18750, LOC_Os12g18770, LOC_Os12g18790, LOC_Os12g18830,
LOC_Os12g19010, LOC_Os12g19100, LOC_Os12g19110, LOC_Os12g19130, LOC_Os12g19140, LOC_Os12g19170, LOC_Os12g19230, LOC_Os12g19285, LOC_Os12g19330, LOC_Os12g19570, LOC_Os12g19660, LOC_Os12g19710, LOC_Os12g19760, LOC_Os12g19800, LOC_Os12g19830, LOC_Os12g19840, LOC_Os12g19870, LOC_Os12g20050, LOC_Os12g20090, LOC_Os12g20144, LOC_Os12g20230, LOC_Os12g20240, LOC_Os12g20260, LOC_Os12g20290, LOC_Os12g20360,
LOC_Os12g20380, LOC_Os12g20410, LOC_Os12g20460, LOC_Os12g21500, LOC_Os12g21570, LOC_Os12g21590, LOC_Os12g21610, LOC_Os12g21690, LOC_Os12g21710, LOC_Os12g21750, LOC_Os12g21760, LOC_Os12g21784, LOC_Os12g21798, LOC_Os12g21850, LOC_Os12g21860, LOC_Os12g21870, LOC_Os12g21920, LOC_Os12g21930, LOC_Os12g21940, LOC_Os12g22020, LOC_Os12g22160, LOC_Os12g22190, LOC_Os12g22270, LOC_Os12g22390, LOC_Os12g22460,
LOC_Os12g22470, LOC_Os12g22620, LOC_Os12g22640, LOC_Os12g22660, LOC_Os12g22670, LOC_Os12g22720, LOC_Os12g22780, LOC_Os12g22790, LOC_Os12g22850, LOC_Os12g22870, LOC_Os12g22900, LOC_Os12g22940, LOC_Os12g22970, LOC_Os12g23110, LOC_Os12g23150, LOC_Os12g23190, LOC_Os12g23210, LOC_Os12g23240, LOC_Os12g23260, LOC_Os12g23300, LOC_Os12g23340, LOC_Os12g23350, LOC_Os12g23450, LOC_Os12g23500, LOC_Os12g23510,
LOC_Os12g23520, LOC_Os12g23530, LOC_Os12g23690, LOC_Os12g23700, LOC_Os12g23720, LOC_Os12g23754, LOC_Os12g23760, LOC_Os12g23780, LOC_Os12g23840, LOC_Os12g23930, LOC_Os12g23960, LOC_Os12g23990, LOC_Os12g24020, LOC_Os12g24050, LOC_Os12g24070, LOC_Os12g24100, LOC_Os12g24120, LOC_Os12g24130, LOC_Os12g24170, LOC_Os12g24210, LOC_Os12g24240, LOC_Os12g24250, LOC_Os12g24270, LOC_Os12g24290, LOC_Os12g24310,
LOC_Os12g24340, LOC_Os12g24450, LOC_Os12g24480, LOC_Os12g24530, LOC_Os12g24540, LOC_Os12g24590, LOC_Os12g24630, LOC_Os12g24650, LOC_Os12g24659, LOC_Os12g24870, LOC_Os12g24960, LOC_Os12g25050, LOC_Os12g25120, LOC_Os12g25190, LOC_Os12g25210, LOC_Os12g25240, LOC_Os12g25350, LOC_Os12g25400, LOC_Os12g25440, LOC_Os12g25470, LOC_Os12g25494, LOC_Os12g25500, LOC_Os12g25530, LOC_Os12g25540, LOC_Os12g25700,
LOC_Os12g25720, LOC_Os12g25760, LOC_Os12g25790, LOC_Os12g25830, LOC_Os12g25860, LOC_Os12g25870, LOC_Os12g25968, LOC_Os12g26000, LOC_Os12g26040, LOC_Os12g26090, LOC_Os12g26100, LOC_Os12g26190, LOC_Os12g26260, LOC_Os12g26270, LOC_Os12g26300, LOC_Os12g26350, LOC_Os12g26370, LOC_Os12g26460, LOC_Os12g26470, LOC_Os12g26480, LOC_Os12g26540, LOC_Os12g26650, LOC_Os12g26670, LOC_Os12g26680, LOC_Os12g26700,
LOC_Os12g26760, LOC_Os12g26810, LOC_Os12g26875, LOC_Os12g26880, LOC_Os12g26950, LOC_Os12g27020, LOC_Os12g27025, LOC_Os12g27050, LOC_Os12g27060, LOC_Os12g27070, LOC_Os12g27120, LOC_Os12g27140, LOC_Os12g27180, LOC_Os12g27190, LOC_Os12g27280, LOC_Os12g27310, LOC_Os12g27320, LOC_Os12g27460, LOC_Os12g27480, LOC_Os12g27500, LOC_Os12g27520, LOC_Os12g27530, LOC_Os12g27550, LOC_Os12g27560, LOC_Os12g27590,
LOC_Os12g27610, LOC_Os12g27670, LOC_Os12g27720, LOC_Os12g27780, LOC_Os12g27800, LOC_Os12g27840, LOC_Os12g27860, LOC_Os12g27980, LOC_Os12g28230, LOC_Os12g28250, LOC_Os12g28300, LOC_Os12g28480, LOC_Os12g28640, LOC_Os12g28790, LOC_Os12g28820, LOC_Os12g28840, LOC_Os12g28850, LOC_Os12g28860, LOC_Os12g28870, LOC_Os12g28930, LOC_Os12g28960, LOC_Os12g29080, LOC_Os12g29110, LOC_Os12g29140, LOC_Os12g29170,
LOC_Os12g29230, LOC_Os12g29240, LOC_Os12g29340, LOC_Os12g29350, LOC_Os12g29420, LOC_Os12g29430, LOC_Os12g29480, LOC_Os12g29500, LOC_Os12g29560, LOC_Os12g29610, LOC_Os12g29650, LOC_Os12g29660, LOC_Os12g29670, LOC_Os12g29750, LOC_Os12g29790, LOC_Os12g29810, LOC_Os12g29830, LOC_Os12g29960, LOC_Os12g29970, LOC_Os12g30000, LOC_Os12g30020, LOC_Os12g30060, LOC_Os12g30150, LOC_Os12g30340, LOC_Os12g30350,
LOC_Os12g30380, LOC_Os12g30410, LOC_Os12g30430, LOC_Os12g30444, LOC_Os12g30490, LOC_Os12g30500, LOC_Os12g30540, LOC_Os12g30580, LOC_Os12g30610, LOC_Os12g30620, LOC_Os12g30630, LOC_Os12g30690, LOC_Os12g30780, LOC_Os12g30880, LOC_Os12g30940, LOC_Os12g30950, LOC_Os12g30990, LOC_Os12g31020, LOC_Os12g31080, LOC_Os12g31120, LOC_Os12g31130, LOC_Os12g31210, LOC_Os12g31260, LOC_Os12g31270, LOC_Os12g31290,
LOC_Os12g31320, LOC_Os12g31340, LOC_Os12g31370, LOC_Os12g31380, LOC_Os12g31420, LOC_Os12g31430, LOC_Os12g31460, LOC_Os12g31470, LOC_Os12g31490, LOC_Os12g31520, LOC_Os12g31560, LOC_Os12g31580, LOC_Os12g31640, LOC_Os12g31650, LOC_Os12g31660, LOC_Os12g31670, LOC_Os12g31690, LOC_Os12g31790, LOC_Os12g31800, LOC_Os12g31810, LOC_Os12g31820, LOC_Os12g31830, LOC_Os12g31840, LOC_Os12g31870, LOC_Os12g31880,
LOC_Os12g32020, LOC_Os12g32050, LOC_Os12g32060, LOC_Os12g32080, LOC_Os12g32120, LOC_Os12g32130, LOC_Os12g32150, LOC_Os12g32170, LOC_Os12g32200, LOC_Os12g32210, LOC_Os12g32230, LOC_Os12g32240, LOC_Os12g32250, LOC_Os12g32260, LOC_Os12g32280, LOC_Os12g32284, LOC_Os12g32300, LOC_Os12g32330, LOC_Os12g32370, LOC_Os12g32374, LOC_Os12g32380, LOC_Os12g32470, LOC_Os12g32499, LOC_Os12g32520, LOC_Os12g32530,
LOC_Os12g32544, LOC_Os12g32610, LOC_Os12g32630, LOC_Os12g32650, LOC_Os12g32700, LOC_Os12g32730, LOC_Os12g32750, LOC_Os12g32800, LOC_Os12g32820, LOC_Os12g32840, LOC_Os12g32930, LOC_Os12g32940, LOC_Os12g32950, LOC_Os12g32960, LOC_Os12g32970, LOC_Os12g32986, LOC_Os12g33010, LOC_Os12g33020, LOC_Os12g33030, LOC_Os12g33060, LOC_Os12g33070, LOC_Os12g33080, LOC_Os12g33160, LOC_Os12g33170, LOC_Os12g33180,
LOC_Os12g33240, LOC_Os12g33250, LOC_Os12g33280, LOC_Os12g33289, LOC_Os12g33320, LOC_Os12g33415, LOC_Os12g33420, LOC_Os12g33460, LOC_Os12g33580, LOC_Os12g33670, LOC_Os12g33820, LOC_Os12g33859, LOC_Os12g34170, LOC_Os12g34200, LOC_Os12g34240, LOC_Os12g34260, LOC_Os12g34270, LOC_Os12g34280, LOC_Os12g34290, LOC_Os12g34300, LOC_Os12g34330, LOC_Os12g34340, LOC_Os12g34360, LOC_Os12g34380, LOC_Os12g34419,
LOC_Os12g34470, LOC_Os12g34500, LOC_Os12g34510, LOC_Os12g34670, LOC_Os12g34790, LOC_Os12g34796, LOC_Os12g34820, LOC_Os12g34830, LOC_Os12g34840, LOC_Os12g34850, LOC_Os12g34854, LOC_Os12g34860, LOC_Os12g34874, LOC_Os12g34920, LOC_Os12g34940, LOC_Os12g34960, LOC_Os12g34980, LOC_Os12g35010, LOC_Os12g35020, LOC_Os12g35030, LOC_Os12g35040, LOC_Os12g35050, LOC_Os12g35060, LOC_Os12g35080, LOC_Os12g35120,
LOC_Os12g35180, LOC_Os12g35220, LOC_Os12g35230, LOC_Os12g35250, LOC_Os12g35260, LOC_Os12g35270, LOC_Os12g35280, LOC_Os12g35360, LOC_Os12g35390, LOC_Os12g35450, LOC_Os12g35470, LOC_Os12g35480, LOC_Os12g35490, LOC_Os12g35510, LOC_Os12g35550, LOC_Os12g35580, LOC_Os12g35640, LOC_Os12g35650, LOC_Os12g35700, LOC_Os12g35710, LOC_Os12g35750, LOC_Os12g35850, LOC_Os12g35890, LOC_Os12g35900, LOC_Os12g35910,
LOC_Os12g35920, LOC_Os12g35970, LOC_Os12g35980, LOC_Os12g35990, LOC_Os12g36000, LOC_Os12g36020, LOC_Os12g36030, LOC_Os12g36110, LOC_Os12g36120, LOC_Os12g36130, LOC_Os12g36160, LOC_Os12g36250, LOC_Os12g36260, LOC_Os12g36320, LOC_Os12g36360, LOC_Os12g36370, LOC_Os12g36380, LOC_Os12g36480, LOC_Os12g36520, LOC_Os12g36560, LOC_Os12g36620, LOC_Os12g36640, LOC_Os12g36710, LOC_Os12g36740, LOC_Os12g36750,
LOC_Os12g36770, LOC_Os12g36800, LOC_Os12g36870, LOC_Os12g36930, LOC_Os12g36950, LOC_Os12g36960, LOC_Os12g36980, LOC_Os12g37080, LOC_Os12g37090, LOC_Os12g37110, LOC_Os12g37120, LOC_Os12g37130, LOC_Os12g37160, LOC_Os12g37210, LOC_Os12g37230, LOC_Os12g37250, LOC_Os12g37380, LOC_Os12g37400, LOC_Os12g37415, LOC_Os12g37419, LOC_Os12g37450, LOC_Os12g37480, LOC_Os12g37510, LOC_Os12g37519, LOC_Os12g37600,
LOC_Os12g37620, LOC_Os12g37630, LOC_Os12g37640, LOC_Os12g37669, LOC_Os12g37720, LOC_Os12g37730, LOC_Os12g37740, LOC_Os12g37750, LOC_Os12g37760, LOC_Os12g37780, LOC_Os12g37790, LOC_Os12g37830, LOC_Os12g37850, LOC_Os12g37870, LOC_Os12g37890, LOC_Os12g37920, LOC_Os12g37960, LOC_Os12g37980, LOC_Os12g38000, LOC_Os12g38100, LOC_Os12g38110, LOC_Os12g38120, LOC_Os12g38130, LOC_Os12g38140, LOC_Os12g38180,
LOC_Os12g38220, LOC_Os12g38230, LOC_Os12g38250, LOC_Os12g38300, LOC_Os12g38310, LOC_Os12g38330, LOC_Os12g38360, LOC_Os12g38370, LOC_Os12g38380, LOC_Os12g38420, LOC_Os12g38430, LOC_Os12g38450, LOC_Os12g38460, LOC_Os12g38500, LOC_Os12g38520, LOC_Os12g38540, LOC_Os12g38550, LOC_Os12g38560, LOC_Os12g38590, LOC_Os12g38610, LOC_Os12g38630, LOC_Os12g38640, LOC_Os12g38650, LOC_Os12g38660, LOC_Os12g38670,
LOC_Os12g38680, LOC_Os12g38700, LOC_Os12g38730, LOC_Os12g38790, LOC_Os12g38830, LOC_Os12g38880, LOC_Os12g38890, LOC_Os12g38900, LOC_Os12g38980, LOC_Os12g38990, LOC_Os12g39030, LOC_Os12g39070, LOC_Os12g39080, LOC_Os12g39130, LOC_Os12g39150, LOC_Os12g39170, LOC_Os12g39210, LOC_Os12g39230, LOC_Os12g39240, LOC_Os12g39250, LOC_Os12g39320, LOC_Os12g39340, LOC_Os12g39350, LOC_Os12g39370, LOC_Os12g39430,
LOC_Os12g39460, LOC_Os12g39520, LOC_Os12g39640, LOC_Os12g39650, LOC_Os12g39670, LOC_Os12g39690, LOC_Os12g39750, LOC_Os12g39770, LOC_Os12g39810, LOC_Os12g39830, LOC_Os12g39840, LOC_Os12g39860, LOC_Os12g39870, LOC_Os12g39910, LOC_Os12g39950, LOC_Os12g39960, LOC_Os12g39970, LOC_Os12g39990, LOC_Os12g40030, LOC_Os12g40115, LOC_Os12g40130, LOC_Os12g40180, LOC_Os12g40260, LOC_Os12g40279, LOC_Os12g40310,
LOC_Os12g40350, LOC_Os12g40360, LOC_Os12g40380, LOC_Os12g40390, LOC_Os12g40440, LOC_Os12g40450, LOC_Os12g40460, LOC_Os12g40470, LOC_Os12g40500, LOC_Os12g40510, LOC_Os12g40520, LOC_Os12g40530, LOC_Os12g40540, LOC_Os12g40550, LOC_Os12g40560, LOC_Os12g40619, LOC_Os12g40650, LOC_Os12g40670, LOC_Os12g40680, LOC_Os12g40710, LOC_Os12g40720, LOC_Os12g40750, LOC_Os12g40770, LOC_Os12g40780, LOC_Os12g40790,
LOC_Os12g40830, LOC_Os12g40850, LOC_Os12g40860, LOC_Os12g40880, LOC_Os12g40910, LOC_Os12g40930, LOC_Os12g40950, LOC_Os12g40970, LOC_Os12g41030, LOC_Os12g41090, LOC_Os12g41150, LOC_Os12g41190, LOC_Os12g41210, LOC_Os12g41240, LOC_Os12g41260, LOC_Os12g41270, LOC_Os12g41300, LOC_Os12g41310, LOC_Os12g41320, LOC_Os12g41340, LOC_Os12g41360, LOC_Os12g41370, LOC_Os12g41380, LOC_Os12g41400, LOC_Os12g41430,
LOC_Os12g41460, LOC_Os12g41480, LOC_Os12g41540, LOC_Os12g41550, LOC_Os12g41570, LOC_Os12g41610, LOC_Os12g41620, LOC_Os12g41630, LOC_Os12g41634, LOC_Os12g41670, LOC_Os12g41715, LOC_Os12g41720, LOC_Os12g41740, LOC_Os12g41830, LOC_Os12g41840, LOC_Os12g41850, LOC_Os12g41880, LOC_Os12g41890, LOC_Os12g41900, LOC_Os12g41920, LOC_Os12g41930, LOC_Os12g41956, LOC_Os12g41962, LOC_Os12g41990, LOC_Os12g42000,
LOC_Os12g42010, LOC_Os12g42044, LOC_Os12g42060, LOC_Os12g42070, LOC_Os12g42090, LOC_Os12g42120, LOC_Os12g42140, LOC_Os12g42150, LOC_Os12g42160, LOC_Os12g42170, LOC_Os12g42180, LOC_Os12g42210, LOC_Os12g42230, LOC_Os12g42260, LOC_Os12g42284, LOC_Os12g42290, LOC_Os12g42340, LOC_Os12g42370, LOC_Os12g42440, LOC_Os12g42480, LOC_Os12g42530, LOC_Os12g42540, LOC_Os12g42560, LOC_Os12g42590, LOC_Os12g42620,
LOC_Os12g42650, LOC_Os12g42660, LOC_Os12g42670, LOC_Os12g42690, LOC_Os12g42730, LOC_Os12g42739, LOC_Os12g42810, LOC_Os12g42820, LOC_Os12g42830, LOC_Os12g42840, LOC_Os12g42870, LOC_Os12g42910, LOC_Os12g42920, LOC_Os12g42930, LOC_Os12g42950, LOC_Os12g42960, LOC_Os12g43000, LOC_Os12g43060, LOC_Os12g43100, LOC_Os12g43120, LOC_Os12g43140, LOC_Os12g43200, LOC_Os12g43220, LOC_Os12g43370, LOC_Os12g43400,
LOC_Os12g43450, LOC_Os12g43480, LOC_Os12g43500, LOC_Os12g43510, LOC_Os12g43570, LOC_Os12g43580, LOC_Os12g43590, LOC_Os12g43610, LOC_Os12g43620, LOC_Os12g43680, LOC_Os12g43700, LOC_Os12g43710, LOC_Os12g43730, LOC_Os12g43820, LOC_Os12g43830, LOC_Os12g43860, LOC_Os12g43890, LOC_Os12g43900, LOC_Os12g43990, LOC_Os12g44080, LOC_Os12g44120, LOC_Os12g44130, LOC_Os12g44160, LOC_Os12g44190, LOC_Os12g44280,
LOC_Os12g44320, MAGO2, MHZ4, NAP1;1, NINJA1, NINJA4, OsSPO11B, P58B, P5CS1, PHR2, RPL7A-1, SNL6, SPO11-3, TIP5;1, WRKY51, wsl6, wsl8

Regulon: LOC_Os09g13940 targets
